One subsystem of EMBL GEMs Rubritalea marina DSM 17716, a genome-scale metabolic model of Rubritalea marina DSM 17716: 21 reactions and 19 genes.
The model file names no subsystems; reactions are grouped by the subsystem or pathway that their identifiers have in BiGG, VMH, KEGG or MetaCyc, so a group may be only a fragment of its pathway.

reaction | equation | compartment | EC | gene rule | PMID
Acetylornithine deacetylase | N2-Acetyl-L-ornithine + H2O -> Acetate + Ornithine | cytosol | 3.5.1.16 | WP_018969104.1 | -
Ornithine carbamoyltransferase | Carbamoyl phosphate + Ornithine <-> L-Citrulline + H+ + Phosphate | cytosol | 2.1.3.3 | WP_018969639.1 | -
Argininosuccinate synthase | L-Aspartate + ATP + L-Citrulline -> AMP + N(omega)-(L-Arginino)succinate + H+ + Diphosphate | cytosol | 6.3.4.5 | WP_018970696.1 | -
Argininosuccinate lyase | N(omega)-(L-Arginino)succinate <-> L-Arginine + Fumarate | cytosol | 4.3.2.1 | WP_018969965.1 | -
Arginine decarboxylase | L-Arginine + H+ -> Agmatine + CO2 | cytosol | 4.1.1.19 | WP_018970676.1 | -
Agmatinase | Agmatine + H2O -> Putrescine + Urea | cytosol | 3.5.3.11 | WP_018968587.1 | -
Putrescine Transaminase | 2-Oxoglutarate + Putrescine -> 4-Aminobutanal + L-Glutamate | cytosol | 2.6.1.82 | - | -
Aminobutyraldehyde dehydrogenase | 4-Aminobutanal + H2O + NAD+ -> 4-Aminobutanoate + 2 H+ + NADH | cytosol | 1.2.1.3 | WP_026292758.1 | -
4-aminobutyrate transaminase | 4-Aminobutanoate + 2-Oxoglutarate -> L-Glutamate + Succinic semialdehyde | cytosol | 2.6.1.19 | WP_018970165.1 or WP_018971152.1 or WP_018971154.1 | -
N-acetylglutamate synthase | Acetyl-CoA + L-Glutamate -> N-Acetyl-L-glutamate + CoA + H+ | cytosol | 2.3.1.1 | WP_083912926.1 | -
Acetylglutamate kinase | N-Acetyl-L-glutamate + ATP -> N-Acetyl-L-glutamyl 5-phosphate + ADP | cytosol | 2.7.2.8 | WP_018969990.1 | -
N-acetyl-g-glutamyl-phosphate reductase | N-Acetyl-L-glutamate 5-semialdehyde + NADP+ + Phosphate <-> N-Acetyl-L-glutamyl 5-phosphate + H+ + NADPH | cytosol | 1.2.1.38 | WP_018969668.1 | -
Acetylornithine transaminase | N2-Acetyl-L-ornithine + 2-Oxoglutarate <-> N-Acetyl-L-glutamate 5-semialdehyde + L-Glutamate | cytosol | 2.6.1.11 | WP_018970165.1 or WP_018971154.1 | -
N-acetylornithine deacetylase | N-Acetyl-L-glutamate 5-semialdehyde + H2O -> Acetate + L-Glutamate 5-semialdehyde | cytosol | - | WP_018969104.1 | -
L-glutamate 5-semialdehyde dehydratase (spontaneous) | L-Glutamate 5-semialdehyde -> 1-Pyrroline-5-carboxylate + H+ + H2O | cytosol | - | none (spontaneous) | -
Pyrroline-5-carboxylate reductase | 1-Pyrroline-5-carboxylate + 2 H+ + NADPH -> NADP+ + L-Proline | cytosol | 1.5.1.2 | WP_026292776.1 | -
Pyrroline-5-carboxylate reductase(nadh) | 1-Pyrroline-5-carboxylate + 2 H+ + NADH -> NAD+ + L-Proline | cytosol | 1.5.99.8 | WP_026292776.1 | -
Glutamate 5-kinase | ATP + L-Glutamate -> ADP + L-Glutamate 5-phosphate | cytosol | 2.7.2.11 | WP_026292685.1 | -
Glutamate-5-semialdehyde dehydrogenase | L-Glutamate 5-phosphate + H+ + NADPH -> L-Glutamate 5-semialdehyde + NADP+ + Phosphate | cytosol | 1.2.1.41 | WP_018968880.1 | -
Ornithine transaminase | 2-Oxoglutarate + Ornithine -> L-Glutamate + L-Glutamate 5-semialdehyde | cytosol | 2.6.1.13 | WP_018971154.1 | -
Carbamoyl-phosphate synthase (glutamine-hydrolysing) | 2 ATP + L-Glutamine + H2O + Bicarbonate -> 2 ADP + Carbamoyl phosphate + L-Glutamate + 2 H+ + Phosphate | cytosol | 6.3.5.5 | WP_018969361.1 or WP_018970057.1 or WP_018970309.1 or (WP_018969361.1 and WP_018970057.1) | -

Genes: WP_018970165.1, WP_018971152.1, WP_018971154.1, WP_026292758.1, WP_018969990.1, WP_083912926.1, WP_018969104.1, WP_018968587.1, WP_018969668.1, WP_018970676.1, WP_018969965.1, WP_018970696.1, WP_018969361.1, WP_018970057.1, WP_018970309.1, WP_018968880.1, WP_026292685.1, WP_018969639.1, WP_026292776.1

Subsystem: Arginine and proline metabolism